Gut microbiome atlas model msp_1387: Exchange and demand reactions
Organism: unclassified Desulfovibrio (metagenomic species pangenome msp_1387)
115 reactions.

Boundary reactions, boundary, both ways: Cl-; Cu2+; Mg; Ca2+; H2O; H2; Fe2+; fe3; L-Alanine; L-Arginine; L-Asparagine; L-Aspartate; L-Cysteine; L-Glutamate; L-Glutamine; L-Histidine; L-Isoleucine; L-Leucine; L-Lysine; L-Methionine; L-Phenylalanine; L-Threonine; L-Tryptophan; L-Tyrosine; L-Valine; Glycine; L-Proline; Mn2+; Co2+; H+; Zn2+; L-Serine.

Boundary reactions, boundary, enters the system: Sulfate; Phosphate; D-Glucose; Adenosine; AMP; Deoxyadenosine; D-Ribose; Heme; HYXN; Inosine; Maltose; Niacin; Pyridoxal; Riboflavin; Uracil; Uridine; Nitrate; PAN; D-Mannose; Starch.

Boundary reactions, boundary, leaves the system: NH3; Biomass; D-Lactate; Ethanol; Formate; L-Lactate; Propionate; CO2; Acetate; Succinate; (S,S)-2,3-Butanediol; H2S; Acetaldehyde; Choline; Acetoacetate; Fumarate; indol; Isovaleric acid.

Boundary reactions, boundary, closed by default: Nitrite; O2; Amylotriose; BIOT; Cytidine; D-Alanine; Deoxyguanosine; Deoxyinosine; Deoxyuridine; Glycerol; GSH; Guanine; Homocysteine; L-Inositol; Ornithine; PPi; XAN; 5'-Deoxyadenosine; Calomide; Cys-Gly; Glycolaldehyde; Maltohexaose; Methanol; PM; Putrescine; Spermidine; Taurine; Thiamin; Adenine; Nicotinamide; 4-Hydroxybenzoate; D-Glutamate; Siroheme; Menaquinone 7; 2-Demethylmenaquinone 8; Menaquinone 8; Ubiquinone-8; ABEE; Neu5Ac; Nicotinamide ribonucleotide; 1,2-Diacyl-sn-glycerol dioctadecanoyl; Amylose; H2O2; NO; Sulfite.